Nicotinate and nicotinamide metabolism - Clavibacter seminis
KEGG pathway csei00760
Organism: Clavibacter seminis (Prokaryotes > Bacteria > Actinomycetota > Clavibacter)
The steps and any description are KEGG's general ones. This genome's genes are matched to them by orthology.
Only part of this genome's gene assignments is listed here.
Class: Metabolism > Metabolism of cofactors and vitamins

Reactions
- Nicotinate D-ribonucleotide <=> Deamino-NAD+. ATP + Nicotinate D-ribonucleotide <=> Diphosphate + Deamino-NAD+ (R03005, EC 2.7.7.18). Catalysed by nicotinate-nucleotide adenylyltransferase: nadD (KYT88_07755).
- Deamino-NAD+ => NAD+. ATP + Deamino-NAD+ + Ammonia <=> AMP + Diphosphate + NAD+ (R00189, EC 6.3.1.5). Catalysed by NAD+ synthase: nadE (KYT88_07480).
- Deamino-NAD+ => Nicotinate D-ribonucleotide. Deamino-NAD+ + H2O <=> AMP + Nicotinate D-ribonucleotide (R03004, EC 3.6.1.22). Catalysed by NAD+ diphosphatase: nudC (KYT88_06225).
- NAD+ => Nicotinamide D-ribonucleotide. NAD+ + H2O <=> AMP + Nicotinamide D-ribonucleotide (R00103, EC 3.6.1.22). Catalysed by NAD+ diphosphatase: nudC.
- Nicotinamide D-ribonucleotide <=> NAD+. ATP + Nicotinamide D-ribonucleotide <=> Diphosphate + NAD+ (R00137, EC 2.7.7.18). Catalysed by nicotinate-nucleotide adenylyltransferase: nadD.
